Fatty acid beta-oxidation in Thiolapillus brandeum

Class: Lipid metabolism. Proteins placed by automatic annotation (unreviewed entries).

Member: long-chain-acyl-CoA dehydrogenase (EC 1.3.8.8); medium-chain acyl-CoA dehydrogenase (EC 1.3.8.7). Genes: TBH_C1746 (A0A7U6JIC4)
  a long-chain 2,3-saturated fatty acyl-CoA + oxidized [electron-transfer flavoprotein] + H(+) = a long-chain (2E)-enoyl-CoA + reduced [electron-transfer flavoprotein] [RHEA:17721]
  a medium-chain 2,3-saturated fatty acyl-CoA + oxidized [electron-transfer flavoprotein] + H(+) = a medium-chain (2E)-enoyl-CoA + reduced [electron-transfer flavoprotein] [RHEA:14477]
Member: 3-hydroxyacyl-CoA dehydrogenase (EC 1.1.1.35). Genes: TBH_C1748 (A0A7U6JIY6)
  a (3S)-3-hydroxyacyl-CoA + NAD(+) = a 3-oxoacyl-CoA + NADH + H(+) [RHEA:22432]
